Organism: Halorubrum salipaludis. Proteins placed by automatic annotation (unreviewed entries).

Member: pyruvate, water dikinase (EC 2.7.9.2). Genes: CK500_05955 (A0A2A2FHD8)
  pyruvate + ATP + H2O = phosphoenolpyruvate + AMP + phosphate + 2 H(+) [RHEA:11364]
Member: glucose-6-phosphate isomerase (EC 5.3.1.9). Genes: pgi (CK500_12660, A0A2A2FEJ5)
  alpha-D-glucose 6-phosphate = beta-D-fructose 6-phosphate [RHEA:11816]
Member: triose-phosphate isomerase (EC 5.3.1.1). Genes: tpiA (CK500_06385, A0A2A2FHI5)
  D-glyceraldehyde 3-phosphate = dihydroxyacetone phosphate [RHEA:18585]
Member: phosphoenolpyruvate carboxykinase (ATP) (EC 4.1.1.49). Genes: CK500_12440 (A0A2A2FDL1)
  oxaloacetate + ATP = phosphoenolpyruvate + ADP + CO2 [RHEA:18617]

Pathway: gluconeogenesis (carbohydrate biosynthesis) in Halorubrum salipaludis.
